Photosynthesis > photophosphorylation > photosystem II > PS-II complex > oxygen-evolving center (OEC) extrinsic proteins > Viridiplantae-specific components > OEC23 component PsbP
Arabidopsis thaliana, MapMan bin assignment (Mercator4 X4, Ensembl Plants 39)

Identifier: 1.1.1.2.2.2.1
Parent bin: Photosynthesis > photophosphorylation > photosystem II > PS-II complex > oxygen-evolving center (OEC) extrinsic proteins > Viridiplantae-specific components

Genes assigned to this bin (2):
- PSBP-1 (photosystem II subunit P-1)
- PSBP-2 (photosystem II subunit P-2)
